A KEGG organism pathway
Organism: Lacimicrobium alkaliphilum (Prokaryotes > Bacteria > other Gammaproteobacteria > Lacimicrobium)
Projected from a reference pathway through KEGG orthologs, so not all of it need apply to this organism.

## Reactions
- 3-Oxo-OPC8-CoA => OPC6-CoA. OPC6-CoA + Acetyl-CoA <=> CoA + 3-Oxo-OPC8-CoA (R07891, EC 2.3.1.16). Catalysed by acetyl-CoA acyltransferase: fadA (AT746_18380), AT746_06295.
- 3-Oxo-OPC6-CoA => OPC4-CoA. OPC4-CoA + Acetyl-CoA <=> CoA + 3-Oxo-OPC6-CoA (R07895, EC 2.3.1.16). Catalysed by acetyl-CoA acyltransferase: fadA, AT746_06295.
- 3-Oxo-OPC4-CoA => (+)-7-Isojasmonic acid CoA. (+)-7-Isojasmonic acid CoA + Acetyl-CoA <=> CoA + 3-Oxo-OPC4-CoA (R07899, EC 2.3.1.16). Catalysed by acetyl-CoA acyltransferase: fadA, AT746_06295.
- Phosphatidylcholine => (9Z,12Z,15Z)-Octadecatrienoic acid. Phosphatidylcholine + H2O <=> 1-Acyl-sn-glycero-3-phosphocholine + (9Z,12Z,15Z)-Octadecatrienoic acid (R07859, EC 3.1.1.4). Catalysed by phospholipase A1/A2: AT746_03645; TAG lipase / steryl ester hydrolase / phospholipase A2 / LPA acyltransferase: AT746_06250.
- Phosphatidylcholine => (9Z,12Z,15Z)-Octadecatrienoic acid. Phosphatidylcholine + H2O <=> 2-Acyl-sn-glycero-3-phosphocholine + (9Z,12Z,15Z)-Octadecatrienoic acid (R07860, EC 3.1.1.32). Catalysed by phospholipase A1/A2: AT746_03645.

This pathway is alpha-Linolenic acid metabolism - Lacimicrobium alkaliphilum.
KEGG pathway lal00592
Class: Metabolism > Lipid metabolism
